One subsystem of AGORA2 Bacteroides stercoris ERR2230103, a genome-scale metabolic model of Bacteroides stercoris ERR2230103, version 2.01: 10 reactions and 7 genes.

reaction | equation | compartment | EC | gene rule | PMID
Erythrose 4-phosphate dehydrogenase | D-Erythrose 4-phosphate + H2O + NAD+ <-> 4-Phospho-D-erythronate + 2 H+ + NADH | cytosol | 1.2.1.72 | ERR2230103.contigs.RAST.CDS.3366 | -
Erythronate 4-phosphate (4per) dehydrogenase | 4-Phospho-D-erythronate + NAD+ <-> H+ + NADH + 2-Oxo-3-hydroxy-4-phosphobutanoate | cytosol | 1.1.1.290 | ERR2230103.contigs.RAST.CDS.410 | -
O-Phospho-4-hydroxy-L-threonine:2-oxoglutarate aminotransferase | L-glutamate + 2-Oxo-3-hydroxy-4-phosphobutanoate <-> 2-Oxoglutarate + O-Phospho-4-hydroxy-L-threonine | cytosol | 2.6.1.52 | ERR2230103.contigs.RAST.CDS.949 | -
4-Hydroxy-L-threonine synthase | H2O + O-Phospho-4-hydroxy-L-threonine -> 4-Hydroxy-L-threonine + phosphate | cytosol | 4.2.3.1 | ERR2230103.contigs.RAST.CDS.1894 | -
NAD-dependent threonine 4-phosphate dehydrogenase | NAD+ + O-Phospho-4-hydroxy-L-threonine <-> 2-Amino-3-oxo-4-phosphonooxybutyrate + H+ + NADH | cytosol | 1.1.1.262 | ERR2230103.contigs.RAST.CDS.2019 | -
pyridoxine 5-phosphate synthase | 3-Amino-2-oxopropyl phosphate + 1-deoxy-D-xylulose 5-phosphate -> 2 H2O + H+ + Pyridoxine 5-phosphate + phosphate | cytosol | 2.6.99.2 | ERR2230103.contigs.RAST.CDS.3255 | -
Pyridoxine 5-Phosphate Oxidase | O2 + Pyridoxine 5-phosphate -> Hydrogen peroxide + Pyridoxal 5-phosphate | cytosol | 1.4.3.5 | ERR2230103.contigs.RAST.CDS.1743 | -
pyridoxine 5-phosphate oxidase (anaerboic | NAD+ + Pyridoxine 5-phosphate -> H+ + NADH + Pyridoxal 5-phosphate | cytosol | 1.4.3.5 | - | -
Pyridoxine biosynthesis glutamine amidotransferase | Glyceraldehyde 3-phosphate + L-glutamine + D-ribulose 5-phosphate(2-) -> L-glutamate + 3 H2O + H+ + phosphate + Pyridoxal 5-phosphate | cytosol | 2.4.2.- | - | -
Pyridoxamine 5-Phosphate Oxidase | H2O + O2 + Pyridoxamine 5-phosphate -> Hydrogen peroxide + Ammonium + Pyridoxal 5-phosphate | cytosol | 1.4.3.5 | ERR2230103.contigs.RAST.CDS.1743 | -

Subsystem: Vitamin B6 metabolism